Nucleotides in Magnetofaba australis IT 1
Subsystem of EMBL GEMs Magnetofaba australis IT 1, a genome-scale metabolic model of Magnetofaba australis IT 1. It holds 4 reactions and 2 genes.
The model file names no subsystems; reactions are grouped by the subsystem or pathway that their identifiers have in BiGG, VMH, KEGG or MetaCyc, so a group may be only a fragment of its pathway.

1. Adenylate kinase (d form)
   DAMP + DATP <=> 2 DADP  (cytosol)
   Genes: WP_085442443.1

2. Adenylate kinase
   CMP + CTP <=> 2 CDP  (cytosol)
   Genes: WP_085442443.1

3. Adenylate kinase
   CTP + DCMP <=> CDP + DCDP  (cytosol)
   Genes: WP_085442443.1

4. Sulfate adenylyltransferase, EC 2.7.7.4
   ATP + H+ + Sulfate => Adenosine 5'-phosphosulfate + Diphosphate  (cytosol)
   Genes: WP_085445366.1